Adenosylcobalamin biosynthesis in Salinisphaera shabanensis E1L3A

Class: Cofactor biosynthesis. Proteins placed by automatic annotation (unreviewed entries).

Sub-pathway: adenosylcobalamin from cob(II)yrinate a,c-diamide
Step 2 of 7: corrinoid adenosyltransferase (EC 2.5.1.17). Genes: cobO (SSPSH_002294, U2E4N0)
  2 cob(II)alamin + reduced [electron-transfer flavoprotein] + 2 ATP = 2 adenosylcob(III)alamin + 2 triphosphate + oxidized [electron-transfer flavoprotein] + 3 H(+) [RHEA:28671]
  2 cob(II)yrinate a,c diamide + reduced [electron-transfer flavoprotein] + 2 ATP = 2 adenosylcob(III)yrinate a,c-diamide + 2 triphosphate + oxidized [electron-transfer flavoprotein] + 3 H(+) [RHEA:11528]
Step 5 of 7: adenosylcobinamide-phosphate guanylyltransferase (EC 2.7.7.62); adenosylcobinamide kinase (EC 2.7.1.156). Genes: cobU (SSPSH_002289, U2E4M3)
  adenosylcob(III)inamide phosphate + GTP + H(+) = adenosylcob(III)inamide-GDP + diphosphate [RHEA:22712]
  adenosylcob(III)inamide + ATP = adenosylcob(III)inamide phosphate + ADP + H(+) [RHEA:15769]
  adenosylcob(III)inamide + GTP = adenosylcob(III)inamide phosphate + GDP + H(+) [RHEA:15765]
Step 7 of 7: adenosylcobinamide-GDP ribazoletransferase (EC 2.7.8.26). Genes: cobS (SSPSH_002286, U2FX35)
  alpha-ribazole + adenosylcob(III)inamide-GDP = adenosylcob(III)alamin + GMP + H(+) [RHEA:16049]
  alpha-ribazole 5'-phosphate + adenosylcob(III)inamide-GDP = adenosylcob(III)alamin 5'-phosphate + GMP + H(+) [RHEA:23560]

Not placed at a step:
Member: threonine-phosphate decarboxylase (EC 4.1.1.81). Genes: cobC (SSPSH_002284, U2E4L8)
  O-phospho-L-threonine + H(+) = (R)-1-aminopropan-2-yl phosphate + CO2 [RHEA:11492]
Other members. Genes: cobD (SSPSH_002285, U2EKK2), SSPSH_002484 (U2EKW9), cobQ (SSPSH_002292, U2FRV0)
